# Cellular respiration > oxidative phosphorylation > cytochrome c > CCM cytochrome c maturation system (system I) > CcmABC complex > integral membrane component CcmB

Organism: Lotus japonicus
Source: MapMan bin assignment (PLAZA 5.0)

Genes assigned to this bin (2):
- Lj5g0023723
- LjContig00315g0024501

Identifier: 2.4.4.2.1.2
Parent bin: Cellular respiration > oxidative phosphorylation > cytochrome c > CCM cytochrome c maturation system (system I) > CcmABC complex
